# Fructose and mannose metabolism - Triplophysa rosa
KEGG pathway tros00051
Organism: Triplophysa rosa (Eukaryotes > Animals > Fishes > Cypriniformes)
Derived from the reference map by orthology, which does not show that the pathway is active here.
Class: Metabolism > Carbohydrate metabolism

[GDP-Man biosynthesis, Man => GDP-Man (module M01015, complete in this genome)]
Step 1: D-Mannose => D-Mannose 6-phosphate. ATP + D-Mannose <=> ADP + D-Mannose 6-phosphate (R01326, EC 2.7.1.1). Catalysed by hexokinase: hkdc1 (130558884), hk1 (130558885), hk2 (130568615).
Step 2: D-Mannose 6-phosphate <=> D-Mannose 1-phosphate (R01818, EC 5.4.2.8). Catalysed by phosphomannomutase: pmm1 (130550560), pmm2 (130552595).
Step 3: D-Mannose 1-phosphate => GDP-mannose. GTP + D-Mannose 1-phosphate <=> Diphosphate + GDP-mannose (R00885, EC 2.7.7.13). Catalysed by mannose-1-phosphate guanylyltransferase: gmppb (130548728), gmppaa (130556166), gmppab (130556756).

[GDP-L-Fuc biosynthesis, GDP-Man => GDP-L-Fuc (module M01016, complete in this genome)]
Step 1: GDP-mannose => GDP-4-dehydro-6-deoxy-D-mannose. GDP-mannose <=> GDP-4-dehydro-6-deoxy-D-mannose + H2O (R00888, EC 4.2.1.47). Catalysed by GDPmannose 4,6-dehydratase: gmds (130565707).
Step 2: GDP-4-dehydro-6-deoxy-D-mannose => GDP-L-fucose. GDP-L-fucose + NADP+ <=> GDP-4-dehydro-6-deoxy-D-mannose + NADPH + H+ (R05692, EC 1.1.1.271). Catalysed by GDP-L-fucose synthase: 130565382, 130565689.

[Further reactions]
D-Fructose 6-phosphate <=> D-Mannose 6-phosphate. D-Mannose 6-phosphate <=> D-Fructose 6-phosphate (R00772, EC 5.3.1.8). Catalysed by mannose-6-phosphate isomerase: mpi (130550086).
D-Fructose => D-Fructose 6-phosphate. ATP + D-Fructose <=> ADP + D-Fructose 6-phosphate (R00760, EC 2.7.1.1). Catalysed by hexokinase: hkdc1, hk1, hk2.
D-Fructose 6-phosphate => D-Fructose 1,6-bisphosphate. ATP + D-Fructose 6-phosphate <=> ADP + D-Fructose 1,6-bisphosphate (R00756, EC 2.7.1.11). Catalysed by 6-phosphofructokinase 1: pfkma (130544894), pfkpa (130546769), 130554295, pfkla (130555426), pfkmb (130557196), pfklb (130571048).
D-Fructose 1,6-bisphosphate => D-Fructose 6-phosphate. D-Fructose 1,6-bisphosphate + H2O <=> D-Fructose 6-phosphate + Orthophosphate (R00762, EC 3.1.3.11). Catalysed by fructose-1,6-bisphosphatase I: fbp1b (130546630), fbp1a (130569543), fbp2 (130572027).
D-Fructose 1,6-bisphosphate <=> D-Glyceraldehyde 3-phosphate. D-Fructose 1,6-bisphosphate <=> Glycerone phosphate + D-Glyceraldehyde 3-phosphate (R01068, EC 4.1.2.13). Catalysed by fructose-bisphosphate aldolase, class I: aldoaa (130562078), aldob (130563683), aldoca (130564543), aldocb (130570189).
D-Glyceraldehyde 3-phosphate <=> Glycerone phosphate (R01015, EC 5.3.1.1). Catalysed by triosephosphate isomerase (TIM): tpi1b (130558487), tpi1a (130566801).
beta-D-Fructose 2,6-bisphosphate => D-Fructose 6-phosphate. beta-D-Fructose 2,6-bisphosphate + H2O <=> D-Fructose 6-phosphate + Orthophosphate (R00763, EC 3.1.3.46). Catalysed by 6-phosphofructo-2-kinase / fructose-2,6-biphosphatase 3: pfkfb3 (130550362); fructose-2,6-bisphosphatase: tigarb (130548020), tigara (130551545); 6-phosphofructo-2-kinase / fructose-2,6-biphosphatase 1: pfkfb1 (130545016), 130545565; 6-phosphofructo-2-kinase / fructose-2,6-biphosphatase 2: pfkfb2a (130545218), pfkfb2b (130571006); 6-phosphofructo-2-kinase / fructose-2,6-biphosphatase 4: pfkfb4b (130557200), pfkfb4a (130571474).
D-Fructose => D-Fructose 1-phosphate. ATP + D-Fructose <=> ADP + D-Fructose 1-phosphate (R00866, EC 2.7.1.3). Catalysed by ketohexokinase: khk (130560510).
D-Fructose 1-phosphate <=> Glycerone phosphate + D-Glyceraldehyde (R02568, EC 4.1.2.13). Catalysed by fructose-bisphosphate aldolase, class I: aldoaa, aldob, aldoca, aldocb.
D-Glyceraldehyde => D-Glyceraldehyde 3-phosphate. ATP + D-Glyceraldehyde <=> ADP + D-Glyceraldehyde 3-phosphate (R01059, EC 2.7.1.28). Catalysed by triose/dihydroxyacetone kinase / FAD-AMP lyase (cyclizing): tkfc (130561256).
beta-D-Fructose 2,6-bisphosphate => beta-D-Fructose 6-phosphate. beta-D-Fructose 2,6-bisphosphate + H2O <=> beta-D-Fructose 6-phosphate + Orthophosphate (R02731, EC 3.1.3.46). Catalysed by 6-phosphofructo-2-kinase / fructose-2,6-biphosphatase 3: pfkfb3; fructose-2,6-bisphosphatase: tigarb, tigara.
D-Sorbitol <=> D-Fructose. D-Sorbitol + NAD+ <=> D-Fructose + NADH + H+ (R00875, EC 1.1.1.14). Catalysed by L-iditol 2-dehydrogenase: sord (130559740).
D-Sorbitol <=> alpha-D-Glucose. D-Sorbitol + NADP+ <=> alpha-D-Glucose + NADPH + H+ (R01787, EC 1.1.1.21). Catalysed by aldehyde reductase: akr1b1.2 (130547577).
L-Fucose => L-Fucose 1-phosphate. ATP + L-Fucose <=> ADP + L-Fucose 1-phosphate (R03161, EC 2.7.1.52). Catalysed by fucokinase: 130551743.
L-Fucose 1-phosphate <=> GDP-L-fucose. GTP + L-Fucose 1-phosphate <=> Diphosphate + GDP-L-fucose (R01951, EC 2.7.7.30). Catalysed by fucose-1-phosphate guanylyltransferase: fpgt (130568233).
L-Fucose => L-Fucono-1,5-lactone. L-Fucose + NAD+ <=> L-Fucono-1,5-lactone + NADH + H+ (R08926, EC 1.1.1.122). Catalysed by D-threo-aldose 1-dehydrogenase: hsd17b14 (130561645).
L-Fuconate => 2-Dehydro-3-deoxy-L-fuconate. L-Fuconate <=> 2-Dehydro-3-deoxy-L-fuconate + H2O (R03688, EC 4.2.1.68). Catalysed by L-fuconate dehydratase: enosf1 (130560809).
alpha-L-Fucopyranose <=> beta-L-Fucopyranose (R10764, EC 5.1.3.29). Catalysed by L-fucose mutarotase: fuom (130559369).

[Modules complete in this genome]
GDP-L-Fuc biosynthesis, GDP-Man => GDP-L-Fuc (M01016)
GDP-Man biosynthesis, Man => GDP-Man (M01015)
GDP-Man biosynthesis, Fru-6P => GDP-Man (M01000)
